L-arginine biosynthesis in Mucilaginibacter polytrichastri

Class: Amino-acid biosynthesis. Proteins placed by automatic annotation (unreviewed entries).

Sub-pathway: N(2)-acetyl-L-ornithine from L-glutamate
Step 2 of 4: acetylglutamate kinase (EC 2.7.2.8). Genes: argB (RG47T_2075, A0A1Q5ZXZ3)
  N-acetyl-L-glutamate + ATP = N-acetyl-L-glutamyl 5-phosphate + ADP [RHEA:14629]
Step 3 of 4: N-acetyl-gamma-glutamyl-phosphate reductase (EC 1.2.1.38). Genes: argC (RG47T_2068, A0A1Q5ZXZ8)
  N-acetyl-L-glutamate 5-semialdehyde + phosphate + NADP(+) = N-acetyl-L-glutamyl 5-phosphate + NADPH + H(+) [RHEA:21588]

Sub-pathway: carbamoyl phosphate from bicarbonate
Step 1 of 1: carbamoyl-phosphate synthase (glutamine-hydrolyzing) (EC 6.3.5.5). Genes: carA (RG47T_0215, A0A1Q5ZSN7)
  hydrogencarbonate + L-glutamine + 2 ATP + H2O = carbamoyl phosphate + L-glutamate + 2 ADP + phosphate + 2 H(+) [RHEA:18633]
  L-glutamine + H2O = L-glutamate + NH4(+) [RHEA:15889]

Sub-pathway: L-arginine from L-ornithine and carbamoyl phosphate
Step 3 of 3: argininosuccinate lyase (EC 4.3.2.1). Genes: RG47T_3170 (A0A1Q6A137)
  2-(N(omega)-L-arginino)succinate = fumarate + L-arginine [RHEA:24020]

Not placed at a step:
Member: N-succinylornithine carbamoyltransferase (EC 2.1.3.11). Genes: argF' (RG47T_2070, A0A1Q5ZXW0)
  N(2)-succinyl-L-ornithine + carbamoyl phosphate = N(2)-succinyl-L-citrulline + phosphate + H(+) [RHEA:25884]
Other members. Genes: RG47T_2067 (A0A1Q5ZXY3)
